Organism: Pelomicrobium methylotrophicum. Proteins placed by automatic annotation (unreviewed entries).

Sub-pathway: 2-oxobutanoate from L-threonine
Step 1 of 1: threonine ammonia-lyase (EC 4.3.1.19). Genes: ilvA (FR698_02470, A0A5C7EPH9)
  L-threonine = 2-oxobutanoate + NH4(+) [RHEA:22108]

Sub-pathway: L-isoleucine from 2-oxobutanoate
Step 1 of 4: acetolactate synthase (EC 2.2.1.6). Genes: ilvN (FR698_07520, A0A5C7EIE7), FR698_07525 (A0A5C7EKT0)
  2 pyruvate + H(+) = (2S)-2-acetolactate + CO2 [RHEA:25249]
Step 2 of 4: ketol-acid reductoisomerase (NADP(+)) (EC 1.1.1.86); ketol-acid reductoisomerase [NAD(P)(+)] (EC 1.1.1.383). Genes: ilvC (FR698_07515, A0A5C7EJ13)
  (2R)-2,3-dihydroxy-3-methylbutanoate + NADP(+) = (2S)-2-acetolactate + NADPH + H(+) [RHEA:22068]
  (2R,3R)-2,3-dihydroxy-3-methylpentanoate + NADP(+) = (S)-2-ethyl-2-hydroxy-3-oxobutanoate + NADPH + H(+) [RHEA:13493]
Step 3 of 4: dihydroxy-acid dehydratase (EC 4.2.1.9). Genes: ilvD (FR698_12340, A0A5C7EVB1)
  (2R,3R)-2,3-dihydroxy-3-methylpentanoate = (S)-3-methyl-2-oxopentanoate + H2O [RHEA:27694]
  (2R)-2,3-dihydroxy-3-methylbutanoate = 3-methyl-2-oxobutanoate + H2O [RHEA:24809]
Step 4 of 4: branched-chain-amino-acid transaminase (EC 2.6.1.42). Genes: ilvE (FR698_06575, A0A5C7EIK7)
  L-isoleucine + 2-oxoglutarate = (S)-3-methyl-2-oxopentanoate + L-glutamate [RHEA:24801]
  L-valine + 2-oxoglutarate = 3-methyl-2-oxobutanoate + L-glutamate [RHEA:24813]
  L-leucine + 2-oxoglutarate = 4-methyl-2-oxopentanoate + L-glutamate [RHEA:18321]

Pathway: L-isoleucine biosynthesis (amino-acid biosynthesis) in Pelomicrobium methylotrophicum.
